Organism: Cyphellophora europaea CBS 101466. Proteins placed by automatic annotation (unreviewed entries).

Sub-pathway: D-glucuronate from myo-inositol
Step 1 of 1: inositol oxygenase (EC 1.13.99.1). Genes: HMPREF1541_04940 (W2RVW6)
  myo-inositol + O2 = D-glucuronate + H2O + H(+) [RHEA:23696]

Pathway: myo-inositol degradation into D-glucuronate (polyol metabolism) in Cyphellophora europaea CBS 101466.
